A KEGG organism pathway
Organism: Acholeplasma brassicae (Prokaryotes > Bacteria > Mycoplasmatota > Acholeplasma)
Derived from the reference map by orthology, which does not show that the pathway is active here.

Genes:
secY (BN85302540): Preprotein translocase subunit SecY [K03076]
secG (BN85312300): protein-export translocase membrane protein, similar to preprotein translocase SecG subunit [K03075]
BN85317020: membrane insertion protein [K03217]
secA (BN85306210): Protein translocase subunit SecA [K03070; EC 7.4.2.8]
ffh (BN85306390): Signal recognition particle GTPase [K03106; EC 3.6.5.4]
ftsY (BN85306370): Signal recognition particle GTPase [K03110]
BN85306310: Signal peptidase I [K03100; EC 3.4.21.89]
lspA (BN85308190): Lipoprotein signal peptidase [K03101; EC 3.4.23.36]
sipW (BN85309410): Signal peptidase SipW [K13280; EC 3.4.21.89]
BN85309450: putative signal peptidase SipW (Serine peptidase) [K13280; EC 3.4.21.89]
BN85314940: conserved hypothetical protein [K13280; EC 3.4.21.89]

Name of this pathway: Protein export - Acholeplasma brassicae
KEGG pathway abra03060
Class: Genetic Information Processing > Folding, sorting and degradation
